Organism: Eragrostis curvula
Source: MapMan bin assignment (PLAZA 5.0)

Arginine (7):
EJB05_24544, EJB05_46896, EJB05_28197, EJB05_24491, EJB05_46912, EJB05_46911, EJB05_36509

Gamma-aminobutyrate (5):
EJB05_09698, EJB05_16040, EJB05_21213, EJB05_21239, EJB05_39305

Proline (3):
EJB05_36649, EJB05_52921, EJB05_23475

Lysine (5):
EJB05_15538 EJB05_20414 EJB05_43213 EJB05_15537 EJB05_22074

Threonine (5):
EJB05_04896, EJB05_38726, EJB05_38727, EJB05_54138, EJB05_54140

Cysteine (10):
EJB05_24449, EJB05_17512, EJB05_52023, EJB05_54084, EJB05_30957, EJB05_30960, EJB05_24474, EJB05_45686, EJB05_54080, EJB05_00462

Branched-chain (33):
EJB05_23461, EJB05_23272, EJB05_03382, EJB05_02670, EJB05_02172, EJB05_23480, EJB05_38399, EJB05_03398, EJB05_30790, EJB05_00494, EJB05_29658, EJB05_55154, EJB05_32352, EJB05_02140, EJB05_15175, EJB05_23727, EJB05_20533, EJB05_30689, EJB05_00482, EJB05_41954, EJB05_49010, EJB05_02512, EJB05_15117, EJB05_55159, EJB05_07448,
EJB05_23273, EJB05_23449, EJB05_02143, EJB05_20534, EJB05_47425, EJB05_23716, EJB05_33474, EJB05_53224

Aromatic (38):
EJB05_50840, EJB05_39053, EJB05_09869, EJB05_12932, EJB05_38945, EJB05_27243, EJB05_12915, EJB05_42471, EJB05_46628, EJB05_24703, EJB05_27245, EJB05_54398, EJB05_46609, EJB05_09887, EJB05_36863, EJB05_43546, EJB05_21223, EJB05_24048, EJB05_46997, EJB05_09867, EJB05_39058, EJB05_09888, EJB05_09866, EJB05_44705, EJB05_21209,
EJB05_37853, EJB05_31172, EJB05_50819, EJB05_24096, EJB05_26235, EJB05_28538, EJB05_24095, EJB05_50005, EJB05_28021, EJB05_09889, EJB05_02828, EJB05_02821, EJB05_39026

Methionine (1):
EJB05_23697

MapMan bin: Amino acid metabolism > degradation
Identifier: 4.2
Parent bin: Amino acid metabolism
Child terms with annotated genes: Amino acid metabolism > degradation > arginine (7); Amino acid metabolism > degradation > gamma-aminobutyrate (GABA) (5); Amino acid metabolism > degradation > proline (3); Amino acid metabolism > degradation > lysine (5); Amino acid metabolism > degradation > threonine (5); Amino acid metabolism > degradation > cysteine (10); Amino acid metabolism > degradation > branched-chain amino acid (33); Amino acid metabolism > degradation > aromatic amino acid (38); Amino acid metabolism > degradation > methionine (1)
